# Propanoate metabolism - Euwallacea similis
KEGG pathway esim00640
Organism: Euwallacea similis (Eukaryotes > Animals > Insects > Coleoptera)
Derived from the reference map by orthology, which does not show that the pathway is active here.
Class: Metabolism > Carbohydrate metabolism

[Malonate semialdehyde pathway, propanoyl-CoA => acetyl-CoA (module M00013, complete in this genome)]
(1) Propanoyl-CoA <=> Propenoyl-CoA. Electron-transferring flavoprotein + Propanoyl-CoA <=> Reduced electron-transferring flavoprotein + Propenoyl-CoA (R04432, EC 1.3.8.1). Catalysed by butyryl-CoA dehydrogenase: 136411745, Arc42 (136416366). Alternatively: Propanoyl-CoA + Oxygen <=> Propenoyl-CoA + Hydrogen peroxide (R12356, EC 1.3.3.6). Catalysed by acyl-CoA oxidase: 136408269, 136408987, 136408995, 136409018, 136409278.
(2) Propenoyl-CoA <=> 3-Hydroxypropionyl-CoA. 3-Hydroxypropionyl-CoA <=> Propenoyl-CoA + H2O (R03045, EC 4.2.1.17). Catalysed by enoyl-CoA hydratase: Echs1 (136411420); enoyl-CoA hydratase / long-chain 3-hydroxyacyl-CoA dehydrogenase: Mtpalpha (136420068).
(3) 3-Hydroxypropionyl-CoA => 3-Hydroxypropanoate. 3-Hydroxypropanoate + CoA <=> 3-Hydroxypropionyl-CoA + H2O (R03158, EC 3.1.2.4). Catalysed by 3-hydroxyisobutyryl-CoA hydrolase: 136410444, Hibch (136417542).
(4) 3-Hydroxypropanoate <=> 3-Oxopropanoate. 3-Hydroxypropanoate + NAD+ <=> 3-Oxopropanoate + NADH + H+ (R01608, EC 1.1.1.59). Catalysed by 3-hydroxyisobutyrate/3-hydroxypropionate dehydrogenase: 136419902.
(5) 3-Oxopropanoate => Acetyl-CoA. 3-Oxopropanoate + CoA + NAD+ <=> Acetyl-CoA + CO2 + NADH + H+ (R00705, EC 1.2.1.18, 1.2.1.27). Catalysed by malonate-semialdehyde dehydrogenase (acetylating) / methylmalonate-semialdehyde dehydrogenase: 136416233. Alternatively: 3-Oxopropanoate + CoA + NADP+ <=> Acetyl-CoA + CO2 + NADPH + H+ (R00706, EC 1.2.1.18). Catalysed by malonate-semialdehyde dehydrogenase (acetylating) / methylmalonate-semialdehyde dehydrogenase: 136416233.

[Further reactions]
* Propanoyl-CoA => (S)-Methylmalonyl-CoA. ATP + Propanoyl-CoA + HCO3- <=> ADP + Orthophosphate + (S)-Methylmalonyl-CoA (R01859, EC 6.4.1.3). Catalysed by propionyl-CoA carboxylase alpha subunit: 136412534; propionyl-CoA carboxylase beta subunit: 136412432.
* (Z)-But-2-ene-1,2,3-tricarboxylate <=> (2S,3R)-3-Hydroxybutane-1,2,3-tricarboxylate. (2S,3R)-3-Hydroxybutane-1,2,3-tricarboxylate <=> (Z)-But-2-ene-1,2,3-tricarboxylate + H2O (R04425, EC 4.2.1.99). Catalysed by aconitate hydratase A / 2-methylisocitrate dehydratase: 136412405.
* Propanoyl-CoA <=> Propionyladenylate. Propionyladenylate + CoA <=> AMP + Propanoyl-CoA (R00926, EC 6.2.1.1, 6.2.1.17). Catalysed by acetyl-CoA synthetase: AcCoAS (136411278); propionyl-CoA synthetase: 136413455.
* Propionyladenylate <=> Propanoate. ATP + Propanoate <=> Diphosphate + Propionyladenylate (R01354, EC 6.2.1.1, 6.2.1.17). Catalysed by acetyl-CoA synthetase: AcCoAS; propionyl-CoA synthetase: 136413455.
* Thiamin diphosphate + 2-Oxobutanoate => 2-(alpha-Hydroxypropyl)thiamine diphosphate. 2-Oxobutanoate + Thiamin diphosphate <=> 2-(alpha-Hydroxypropyl)thiamine diphosphate + CO2 (R10996, EC 1.2.4.4). Catalysed by 2-oxoisovalerate dehydrogenase E1 component subunit alpha: BckdhA (136408271); 2-oxoisovalerate dehydrogenase E1 component subunit beta: BckdhB (136413834).
* 2-(alpha-Hydroxypropyl)thiamine diphosphate + Enzyme N6-(lipoyl)lysine <=> Enzyme N6-(S-propyldihydrolipoyl)lysine + Thiamin diphosphate (R10997, EC 1.2.4.4). Catalysed by 2-oxoisovalerate dehydrogenase E1 component subunit alpha: BckdhA; 2-oxoisovalerate dehydrogenase E1 component subunit beta: BckdhB.
* Enzyme N6-(S-propyldihydrolipoyl)lysine => Enzyme N6-(dihydrolipoyl)lysine + Propanoyl-CoA. Propanoyl-CoA + Enzyme N6-(dihydrolipoyl)lysine <=> CoA + Enzyme N6-(S-propyldihydrolipoyl)lysine (R10998, EC 2.3.1.168). Catalysed by 2-oxoisovalerate dehydrogenase E2 component (dihydrolipoyl transacylase): Dbct (136410598).
* Enzyme N6-(dihydrolipoyl)lysine => Enzyme N6-(lipoyl)lysine. Enzyme N6-(dihydrolipoyl)lysine + NAD+ <=> Enzyme N6-(lipoyl)lysine + NADH + H+ (R07618, EC 1.8.1.4). Catalysed by dihydrolipoyl dehydrogenase: 136412519, 136420079.
* beta-Alanine <=> 3-Oxopropanoate. beta-Alanine + 2-Oxoglutarate <=> 3-Oxopropanoate + L-Glutamate (R00908, EC 2.6.1.19). Catalysed by 4-aminobutyrate aminotransferase / (S)-3-amino-2-methylpropionate transaminase: 136410771, Gabat (136412593).
* Acetyl-CoA => Malonyl-CoA. ATP + Acetyl-CoA + HCO3- <=> ADP + Orthophosphate + Malonyl-CoA (R00742, EC 6.4.1.2). Catalysed by acetyl-CoA carboxylase / biotin carboxylase 1: ACC (136416540).
* Malonyl-CoA => Acetyl-CoA. Malonyl-CoA <=> Acetyl-CoA + CO2 (R00233, EC 4.1.1.9). Catalysed by malonyl-CoA decarboxylase: 136412523.
* (S)-Methylmalonate semialdehyde => Propanoyl-CoA. (S)-Methylmalonate semialdehyde + CoA + NAD+ <=> Propanoyl-CoA + CO2 + NADH + H+ (R00935, EC 1.2.1.27). Catalysed by malonate-semialdehyde dehydrogenase (acetylating) / methylmalonate-semialdehyde dehydrogenase: 136416233.
* Succinate <=> Succinyl-CoA. GTP + Succinate + CoA <=> GDP + Orthophosphate + Succinyl-CoA (R00432, EC 6.2.1.4). Catalysed by succinyl-CoA synthetase alpha subunit: Scsalpha1 (136417220); succinyl-CoA synthetase beta subunit: 136412477, ScsbetaG (136414890), ScsbetaA (136418064).
* 2-Hydroxybutanoic acid <=> 2-Oxobutanoate. 2-Hydroxybutanoic acid + NAD+ <=> 2-Oxobutanoate + NADH + H+ (R01000, EC 1.1.1.27). Catalysed by L-lactate dehydrogenase: Ldh (136411985).

[Modules complete in this genome]
* Malonate semialdehyde pathway, propanoyl-CoA => acetyl-CoA (M00013)
